GSVIVG01036389001 targets (part 3 of 3)
Vitis vinifera, PlantRegMap

Method: promoter scan with the factor's binding motif, no further support

Genes with the motif in their promoter, continued:
GSVIVG01009846001, GSVIVG01019629001, GSVIVG01008677001, GSVIVG01028181001, GSVIVG01034944001, GSVIVG01025593001, GSVIVG01020583001, GSVIVG01015556001, GSVIVG01010118001, GSVIVG01008252001, GSVIVG01024743001, GSVIVG01038541001, GSVIVG01032562001, GSVIVG01031954001, GSVIVG01024648001, GSVIVG01024841001, GSVIVG01017811001, GSVIVG01002667001, GSVIVG01032655001, GSVIVG01036288001, GSVIVG01019560001, GSVIVG01036764001, GSVIVG01008469001, GSVIVG01038708001, GSVIVG01009201001,
GSVIVG01037708001, GSVIVG01035427001, GSVIVG01038022001, GSVIVG01012205001, GSVIVG01031819001, GSVIVG01014762001, GSVIVG01013268001, GSVIVG01000118001, GSVIVG01015301001, GSVIVG01008773001, GSVIVG01036683001, GSVIVG01017749001, GSVIVG01035393001, GSVIVG01025653001, GSVIVG01018186001, GSVIVG01023796001, GSVIVG01009447001, GSVIVG01015355001, GSVIVG01022227001, GSVIVG01023327001, GSVIVG01032864001, GSVIVG01017919001, GSVIVG01029157001, GSVIVG01019836001, GSVIVG01016436001,
GSVIVG01030061001, GSVIVG01033450001, GSVIVG01007860001, GSVIVG01003799001, GSVIVG01028683001, GSVIVG01032539001, GSVIVG01014302001, GSVIVG01009896001, GSVIVG01009313001, GSVIVG01037246001, GSVIVG01023204001, GSVIVG01027019001, GSVIVG01011330001, GSVIVG01036262001, GSVIVG01004715001, GSVIVG01011842001, GSVIVG01029336001, GSVIVG01006484001, GSVIVG01000155001, GSVIVG01032943001, GSVIVG01029183001, GSVIVG01000140001, GSVIVG01029203001, GSVIVG01007423001, GSVIVG01027734001,
GSVIVG01033533001, GSVIVG01034009001, GSVIVG01022209001, GSVIVG01009555001, GSVIVG01029356001, GSVIVG01018660001, GSVIVG01036376001, GSVIVG01002895001, GSVIVG01031146001, GSVIVG01017342001, GSVIVG01019977001, GSVIVG01020137001, GSVIVG01011007001, GSVIVG01022529001, GSVIVG01008620001, GSVIVG01001406001, GSVIVG01001098001, GSVIVG01030779001, GSVIVG01017797001, GSVIVG01018314001, GSVIVG01028135001, GSVIVG01009192001, GSVIVG01038261001, GSVIVG01028957001, GSVIVG01026261001,
GSVIVG01031586001, GSVIVG01036466001, GSVIVG01025388001, GSVIVG01035991001, GSVIVG01011378001, GSVIVG01014064001, GSVIVG01036964001, GSVIVG01027973001, GSVIVG01003988001, GSVIVG01011392001, GSVIVG01025835001, GSVIVG01034955001, GSVIVG01026163001, GSVIVG01033466001, GSVIVG01036817001, GSVIVG01038151001, GSVIVG01033259001, GSVIVG01008253001, GSVIVG01020578001, GSVIVG01030514001, GSVIVG01010906001, GSVIVG01032376001, GSVIVG01006145001, GSVIVG01025034001, GSVIVG01019980001,
GSVIVG01009695001, GSVIVG01030264001, GSVIVG01003776001, GSVIVG01035014001, GSVIVG01018769001, GSVIVG01007830001, GSVIVG01009079001, GSVIVG01021253001, GSVIVG01003857001, GSVIVG01007470001, GSVIVG01021960001, GSVIVG01013340001, GSVIVG01017156001, GSVIVG01025671001, GSVIVG01017291001, GSVIVG01026242001, GSVIVG01023935001, GSVIVG01032860001, GSVIVG01012812001, GSVIVG01014158001, GSVIVG01035600001, GSVIVG01028887001, GSVIVG01028196001, GSVIVG01011747001, GSVIVG01034996001,
GSVIVG01035728001, GSVIVG01032213001, GSVIVG01003188001, GSVIVG01018035001, GSVIVG01015322001, GSVIVG01008883001, GSVIVG01015464001, GSVIVG01003212001, GSVIVG01012033001, GSVIVG01027267001, GSVIVG01028651001, GSVIVG01026449001, GSVIVG01029848001, GSVIVG01013482001, GSVIVG01034898001, GSVIVG01033497001, GSVIVG01028056001, GSVIVG01036089001, GSVIVG01037477001, GSVIVG01033480001, GSVIVG01013201001, GSVIVG01035231001, GSVIVG01009186001, GSVIVG01027626001, GSVIVG01002020001,
GSVIVG01024179001, GSVIVG01023689001, GSVIVG01016225001, GSVIVG01001943001, GSVIVG01019749001, GSVIVG01019077001, GSVIVG01023264001, GSVIVG01035587001, GSVIVG01011503001, GSVIVG01003416001, GSVIVG01027916001, GSVIVG01035323001, GSVIVG01022548001, GSVIVG01020556001, GSVIVG01025703001, GSVIVG01020999001, GSVIVG01012300001, GSVIVG01033384001, GSVIVG01013406001, GSVIVG01021218001, GSVIVG01007273001, GSVIVG01030358001, GSVIVG01034095001, GSVIVG01034467001, GSVIVG01025424001,
GSVIVG01035565001, GSVIVG01030046001, GSVIVG01032649001, GSVIVG01027229001, GSVIVG01008077001, GSVIVG01000454001, GSVIVG01028091001, GSVIVG01031320001, GSVIVG01037397001, GSVIVG01009694001, GSVIVG01012237001, GSVIVG01034174001, GSVIVG01007064001, GSVIVG01031268001, GSVIVG01015181001, GSVIVG01027952001, GSVIVG01016666001, GSVIVG01036528001, GSVIVG01025622001, GSVIVG01036593001, GSVIVG01010987001, GSVIVG01011904001, GSVIVG01031841001, GSVIVG01024407001, GSVIVG01031664001,
GSVIVG01007981001, GSVIVG01001337001, GSVIVG01022035001, GSVIVG01025788001, GSVIVG01026822001, GSVIVG01015363001, GSVIVG01025669001, GSVIVG01017049001, GSVIVG01030494001, GSVIVG01009238001, GSVIVG01037492001, GSVIVG01010112001, GSVIVG01015139001, GSVIVG01032701001, GSVIVG01037132001, GSVIVG01023597001, GSVIVG01019876001, GSVIVG01011958001, GSVIVG01025065001, GSVIVG01006148001, GSVIVG01011808001, GSVIVG01036709001, GSVIVG01020278001, GSVIVG01020678001, GSVIVG01003814001,
GSVIVG01011460001, GSVIVG01022428001, GSVIVG01023860001, GSVIVG01025534001, GSVIVG01022079001, GSVIVG01033737001, GSVIVG01008235001, GSVIVG01029001001, GSVIVG01012613001, GSVIVG01031594001, GSVIVG01003944001, GSVIVG01010767001, GSVIVG01035997001, GSVIVG01018862001, GSVIVG01025524001, GSVIVG01008591001, GSVIVG01011117001, GSVIVG01014230001, GSVIVG01011420001, GSVIVG01018573001, GSVIVG01025579001, GSVIVG01034651001, GSVIVG01030275001, GSVIVG01007583001, GSVIVG01037451001,
GSVIVG01011629001, GSVIVG01031248001, GSVIVG01010538001, GSVIVG01033237001, GSVIVG01016379001, GSVIVG01033612001, GSVIVG01019328001, GSVIVG01029260001, GSVIVG01015437001, GSVIVG01023363001, GSVIVG01032474001, GSVIVG01021393001, GSVIVG01006541001, GSVIVG01031953001, GSVIVG01014488001, GSVIVG01031064001, GSVIVG01010694001, GSVIVG01000461001, GSVIVG01016577001, GSVIVG01019447001, GSVIVG01008284001, GSVIVG01017789001, GSVIVG01034748001, GSVIVG01017924001, GSVIVG01016664001,
GSVIVG01008168001, GSVIVG01011901001, GSVIVG01025868001, GSVIVG01033764001, GSVIVG01029537001, GSVIVG01032571001, GSVIVG01029540001, GSVIVG01000576001, GSVIVG01011676001, GSVIVG01015162001, GSVIVG01003360001, GSVIVG01022705001, GSVIVG01024921001, GSVIVG01006302001, GSVIVG01036725001, GSVIVG01024349001, GSVIVG01021250001, GSVIVG01005971001, GSVIVG01028169001, GSVIVG01020559001, GSVIVG01030098001, GSVIVG01001367001, GSVIVG01001157001, GSVIVG01030443001, GSVIVG01031834001,
GSVIVG01002242001, GSVIVG01021236001, GSVIVG01025320001, GSVIVG01024106001, GSVIVG01008319001, GSVIVG01035902001, GSVIVG01027347001, GSVIVG01008930001, GSVIVG01033216001, GSVIVG01008655001, GSVIVG01020076001, GSVIVG01014304001, GSVIVG01008811001, GSVIVG01022551001, GSVIVG01007647001, GSVIVG01028392001, GSVIVG01038145001, GSVIVG01037110001, GSVIVG01021135001, GSVIVG01030444001, GSVIVG01012160001, GSVIVG01008349001, GSVIVG01008069001, GSVIVG01012723001, GSVIVG01038641001,
GSVIVG01021754001, GSVIVG01021452001, GSVIVG01008623001, GSVIVG01016335001, GSVIVG01024281001, GSVIVG01009341001, GSVIVG01020704001, GSVIVG01013353001, GSVIVG01036778001, GSVIVG01036881001, GSVIVG01000779001, GSVIVG01016771001, GSVIVG01020131001, GSVIVG01030218001, GSVIVG01033731001, GSVIVG01008932001, GSVIVG01018740001, GSVIVG01029528001, GSVIVG01027429001, GSVIVG01007048001, GSVIVG01020781001, GSVIVG01037252001, GSVIVG01030167001, GSVIVG01035861001, GSVIVG01022353001,
GSVIVG01018984001, GSVIVG01018180001, GSVIVG01029407001, GSVIVG01029546001, GSVIVG01037395001, GSVIVG01008082001, GSVIVG01033445001, GSVIVG01037355001, GSVIVG01025702001, GSVIVG01012682001, GSVIVG01003927001, GSVIVG01024582001, GSVIVG01013398001, GSVIVG01003094001, GSVIVG01036081001, GSVIVG01027058001, GSVIVG01018831001, GSVIVG01009889001, GSVIVG01022379001, GSVIVG01037173001, GSVIVG01028036001, GSVIVG01023690001, GSVIVG01032154001, GSVIVG01014680001, GSVIVG01009065001,
GSVIVG01022966001, GSVIVG01035131001, GSVIVG01019442001, GSVIVG01006267001, GSVIVG01000975001, GSVIVG01011037001, GSVIVG01008834001, GSVIVG01011002001, GSVIVG01016693001, GSVIVG01026450001, GSVIVG01017800001, GSVIVG01021403001, GSVIVG01022645001, GSVIVG01025432001, GSVIVG01032397001, GSVIVG01026525001, GSVIVG01030681001, GSVIVG01029213001, GSVIVG01012661001, GSVIVG01009894001, GSVIVG01017904001, GSVIVG01035868001, GSVIVG01025651001, GSVIVG01020921001, GSVIVG01018276001,
GSVIVG01003193001, GSVIVG01038250001, GSVIVG01015004001, GSVIVG01016705001, GSVIVG01016750001, GSVIVG01035917001, GSVIVG01027084001, GSVIVG01037367001, GSVIVG01015958001, GSVIVG01008886001, GSVIVG01018077001, GSVIVG01022069001, GSVIVG01018957001, GSVIVG01015567001, GSVIVG01026403001, GSVIVG01033707001, GSVIVG01033923001, GSVIVG01008346001, GSVIVG01028755001, GSVIVG01026642001, GSVIVG01005930001, GSVIVG01031605001, GSVIVG01023803001, GSVIVG01038531001, GSVIVG01008352001,
GSVIVG01027007001, GSVIVG01003418001, GSVIVG01016487001, GSVIVG01021167001, GSVIVG01035959001, GSVIVG01023343001, GSVIVG01012898001, GSVIVG01024750001, GSVIVG01034172001, GSVIVG01018504001, GSVIVG01012712001, GSVIVG01027655001, GSVIVG01017664001, GSVIVG01007603001, GSVIVG01009584001, GSVIVG01037707001, GSVIVG01025087001, GSVIVG01006574001, GSVIVG01033836001, GSVIVG01017727001, GSVIVG01016196001, GSVIVG01008945001, GSVIVG01009926001, GSVIVG01013841001, GSVIVG01014337001,
GSVIVG01007964001, GSVIVG01029461001, GSVIVG01015897001, GSVIVG01016199001, GSVIVG01007653001, GSVIVG01023010001, GSVIVG01021928001, GSVIVG01022186001, GSVIVG01033668001, GSVIVG01027151001, GSVIVG01019840001, GSVIVG01007141001, GSVIVG01019439001, GSVIVG01001903001, GSVIVG01025506001, GSVIVG01009652001, GSVIVG01000458001, GSVIVG01019374001, GSVIVG01026325001, GSVIVG01009475001, GSVIVG01006277001, GSVIVG01032377001, GSVIVG01008797001, GSVIVG01009197001, GSVIVG01012035001,
GSVIVG01012853001, GSVIVG01008173001, GSVIVG01029170001, GSVIVG01033821001, GSVIVG01000397001, GSVIVG01015493001, GSVIVG01036930001, GSVIVG01026411001, GSVIVG01010303001, GSVIVG01009494001, GSVIVG01011015001, GSVIVG01015045001, GSVIVG01015624001, GSVIVG01038705001, GSVIVG01033405001, GSVIVG01016122001, GSVIVG01007927001, GSVIVG01021126001, GSVIVG01017301001, GSVIVG01015671001, GSVIVG01019982001, GSVIVG01010010001, GSVIVG01032519001, GSVIVG01017190001, GSVIVG01026258001,
GSVIVG01019518001, GSVIVG01035316001, GSVIVG01023349001, GSVIVG01016617001, GSVIVG01008656001, GSVIVG01019491001, GSVIVG01011108001, GSVIVG01003622001, GSVIVG01033240001, GSVIVG01022057001, GSVIVG01011349001, GSVIVG01035488001, GSVIVG01038047001, GSVIVG01025446001, GSVIVG01033007001, GSVIVG01016657001, GSVIVG01020362001, GSVIVG01028268001, GSVIVG01037836001, GSVIVG01022032001, GSVIVG01004823001, GSVIVG01030452001, GSVIVG01033378001, GSVIVG01025040001, GSVIVG01030626001,
GSVIVG01025624001, GSVIVG01008221001, GSVIVG01011900001, GSVIVG01027026001, GSVIVG01003168001, GSVIVG01035023001, GSVIVG01008306001, GSVIVG01035951001, GSVIVG01021790001, GSVIVG01016599001, GSVIVG01027432001, GSVIVG01001980001, GSVIVG01020235001, GSVIVG01036643001, GSVIVG01026625001, GSVIVG01001829001, GSVIVG01009424001, GSVIVG01009893001, GSVIVG01005137001, GSVIVG01001126001, GSVIVG01003465001, GSVIVG01019770001, GSVIVG01036812001, GSVIVG01010684001, GSVIVG01020842001,
GSVIVG01033970001, GSVIVG01036052001, GSVIVG01024160001, GSVIVG01013935001, GSVIVG01005594001, GSVIVG01009625001, GSVIVG01006634001, GSVIVG01001654001, GSVIVG01031212001, GSVIVG01021583001, GSVIVG01035122001, GSVIVG01009971001, GSVIVG01030164001, GSVIVG01023393001, GSVIVG01001205001, GSVIVG01017918001, GSVIVG01038492001, GSVIVG01013155001, GSVIVG01009716001, GSVIVG01010611001, GSVIVG01000755001, GSVIVG01023102001, GSVIVG01031653001, GSVIVG01017229001, GSVIVG01026372001,
GSVIVG01004822001, GSVIVG01018495001, GSVIVG01032339001, GSVIVG01034077001, GSVIVG01028627001, GSVIVG01016814001, GSVIVG01001971001, GSVIVG01014416001, GSVIVG01019249001, GSVIVG01016151001, GSVIVG01032835001, GSVIVG01001282001, GSVIVG01038277001, GSVIVG01003189001, GSVIVG01003349001, GSVIVG01023093001, GSVIVG01021119001, GSVIVG01024239001, GSVIVG01020673001, GSVIVG01020479001, GSVIVG01028412001, GSVIVG01009715001, GSVIVG01024400001, GSVIVG01037205001, GSVIVG01004914001,
GSVIVG01005189001, GSVIVG01023743001, GSVIVG01014320001, GSVIVG01035630001, GSVIVG01015867001, GSVIVG01032800001, GSVIVG01000832001, GSVIVG01012567001, GSVIVG01031446001, GSVIVG01015294001, GSVIVG01008408001, GSVIVG01007892001, GSVIVG01011615001, GSVIVG01015118001, GSVIVG01024958001, GSVIVG01018770001, GSVIVG01001039001, GSVIVG01033865001, GSVIVG01016111001, GSVIVG01011561001, GSVIVG01030604001, GSVIVG01012568001, GSVIVG01011442001, GSVIVG01035401001, GSVIVG01013113001,
GSVIVG01013154001, GSVIVG01014349001, GSVIVG01008132001, GSVIVG01018623001, GSVIVG01010730001, GSVIVG01029905001, GSVIVG01029234001, GSVIVG01016753001, GSVIVG01008807001, GSVIVG01032607001, GSVIVG01001856001, GSVIVG01011708001, GSVIVG01018796001, GSVIVG01032199001, GSVIVG01020836001, GSVIVG01021084001, GSVIVG01015588001, GSVIVG01021582001, GSVIVG01001108001, GSVIVG01015589001, GSVIVG01027903001, GSVIVG01013160001, GSVIVG01009558001, GSVIVG01011183001, GSVIVG01022868001,
GSVIVG01015580001, GSVIVG01033673001, GSVIVG01008201001, GSVIVG01003371001, GSVIVG01023068001, GSVIVG01025673001, GSVIVG01008058001, GSVIVG01023568001, GSVIVG01027179001, GSVIVG01024263001, GSVIVG01021238001, GSVIVG01030621001, GSVIVG01030994001, GSVIVG01002061001, GSVIVG01014647001, GSVIVG01004085001, GSVIVG01003970001, GSVIVG01006980001, GSVIVG01034759001, GSVIVG01017034001, GSVIVG01035771001, GSVIVG01027936001, GSVIVG01028230001, GSVIVG01014850001, GSVIVG01032391001,
GSVIVG01014282001, GSVIVG01017010001, GSVIVG01030317001, GSVIVG01000246001, GSVIVG01037667001, GSVIVG01038141001, GSVIVG01024812001, GSVIVG01016193001, GSVIVG01013544001, GSVIVG01023108001, GSVIVG01015020001, GSVIVG01022462001, GSVIVG01016556001, GSVIVG01003804001, GSVIVG01028796001, GSVIVG01017129001, GSVIVG01023141001, GSVIVG01005227001, GSVIVG01021894001, GSVIVG01003433001, GSVIVG01025784001, GSVIVG01021519001, GSVIVG01029817001, GSVIVG01034755001, GSVIVG01024723001,
GSVIVG01031368001, GSVIVG01021249001, GSVIVG01014796001, GSVIVG01000415001, GSVIVG01023046001, GSVIVG01034544001, GSVIVG01031578001, GSVIVG01031387001, GSVIVG01032959001, GSVIVG01026975001, GSVIVG01028160001, GSVIVG01030208001, GSVIVG01026881001, GSVIVG01018742001, GSVIVG01015884001, GSVIVG01007946001, GSVIVG01023081001, GSVIVG01009914001, GSVIVG01002816001, GSVIVG01000726001, GSVIVG01028873001, GSVIVG01022250001, GSVIVG01003978001, GSVIVG01022261001, GSVIVG01009342001,
GSVIVG01000040001, GSVIVG01018012001, GSVIVG01022365001, GSVIVG01028356001, GSVIVG01013058001, GSVIVG01003912001, GSVIVG01004978001, GSVIVG01028220001, GSVIVG01033823001, GSVIVG01031680001, GSVIVG01035360001, GSVIVG01025313001, GSVIVG01007847001, GSVIVG01002031001, GSVIVG01001173001, GSVIVG01010549001, GSVIVG01025021001, GSVIVG01033203001, GSVIVG01021589001, GSVIVG01011482001, GSVIVG01017525001, GSVIVG01013855001, GSVIVG01036120001, GSVIVG01010535001, GSVIVG01009816001,
GSVIVG01019432001, GSVIVG01013418001, GSVIVG01024581001, GSVIVG01022616001, GSVIVG01020835001, GSVIVG01026310001, GSVIVG01036074001, GSVIVG01026050001, GSVIVG01008475001, GSVIVG01019166001, GSVIVG01019113001, GSVIVG01018223001, GSVIVG01024121001, GSVIVG01007272001, GSVIVG01018865001, GSVIVG01020929001, GSVIVG01038195001, GSVIVG01037101001, GSVIVG01027515001, GSVIVG01022647001, GSVIVG01016953001, GSVIVG01018471001, GSVIVG01016775001, GSVIVG01017048001, GSVIVG01005878001,
GSVIVG01016131001, GSVIVG01022679001, GSVIVG01022397001, GSVIVG01027214001, GSVIVG01025854001, GSVIVG01009464001, GSVIVG01036648001, GSVIVG01000569001, GSVIVG01034681001, GSVIVG01009103001, GSVIVG01018076001, GSVIVG01023964001, GSVIVG01007225001, GSVIVG01006470001, GSVIVG01032785001, GSVIVG01001509001, GSVIVG01027391001, GSVIVG01023972001, GSVIVG01007183001, GSVIVG01004803001, GSVIVG01021019001, GSVIVG01009364001, GSVIVG01003631001, GSVIVG01003606001, GSVIVG01018854001,
GSVIVG01008345001, GSVIVG01031237001, GSVIVG01014368001, GSVIVG01035211001, GSVIVG01008776001, GSVIVG01028249001, GSVIVG01010296001, GSVIVG01036910001, GSVIVG01009273001, GSVIVG01023528001, GSVIVG01006895001, GSVIVG01001443001, GSVIVG01013057001, GSVIVG01025923001, GSVIVG01005754001, GSVIVG01003715001, GSVIVG01005301001, GSVIVG01031116001, GSVIVG01017110001, GSVIVG01000719001, GSVIVG01001841001, GSVIVG01006947001, GSVIVG01009363001, GSVIVG01032133001, GSVIVG01013013001,
GSVIVG01024787001, GSVIVG01015395001, GSVIVG01018462001, GSVIVG01016388001, GSVIVG01022117001, GSVIVG01010769001, GSVIVG01011798001, GSVIVG01018940001, GSVIVG01010102001, GSVIVG01023486001, GSVIVG01025317001, GSVIVG01016126001, GSVIVG01020808001, GSVIVG01021001001, GSVIVG01023904001, GSVIVG01027157001, GSVIVG01006466001, GSVIVG01031676001, GSVIVG01014962001, GSVIVG01001687001, GSVIVG01003765001, GSVIVG01038733001, GSVIVG01018165001, GSVIVG01019669001, GSVIVG01018771001,
GSVIVG01012768001, GSVIVG01032764001, GSVIVG01034006001, GSVIVG01003148001, GSVIVG01031884001, GSVIVG01009072001, GSVIVG01021083001, GSVIVG01007373001, GSVIVG01030252001, GSVIVG01014388001, GSVIVG01023115001, GSVIVG01002378001, GSVIVG01033275001, GSVIVG01012718001, GSVIVG01018724001, GSVIVG01011065001, GSVIVG01009898001, GSVIVG01024909001, GSVIVG01030579001, GSVIVG01020159001, GSVIVG01036961001, GSVIVG01000622001, GSVIVG01034881001, GSVIVG01004440001, GSVIVG01029827001,
GSVIVG01007271001, GSVIVG01025927001, GSVIVG01008470001, GSVIVG01024170001, GSVIVG01021502001, GSVIVG01000186001, GSVIVG01032750001, GSVIVG01029317001, GSVIVG01015028001, GSVIVG01038096001, GSVIVG01035201001, GSVIVG01027409001, GSVIVG01017933001, GSVIVG01005266001, GSVIVG01020191001, GSVIVG01032970001, GSVIVG01025848001, GSVIVG01028734001, GSVIVG01004787001, GSVIVG01035726001, GSVIVG01020537001, GSVIVG01022024001, GSVIVG01031295001, GSVIVG01033428001, GSVIVG01028629001,
GSVIVG01025452001, GSVIVG01001121001, GSVIVG01008152001, GSVIVG01011659001, GSVIVG01012827001, GSVIVG01026355001, GSVIVG01012044001, GSVIVG01011075001, GSVIVG01013136001, GSVIVG01018169001, GSVIVG01033781001, GSVIVG01011306001, GSVIVG01029958001, GSVIVG01027526001, GSVIVG01017376001, GSVIVG01012167001, GSVIVG01018818001, GSVIVG01005260001, GSVIVG01003654001, GSVIVG01001198001, GSVIVG01020587001, GSVIVG01017857001, GSVIVG01028548001, GSVIVG01001292001, GSVIVG01031972001,
GSVIVG01023076001, GSVIVG01007186001, GSVIVG01028839001, GSVIVG01005098001, GSVIVG01034504001, GSVIVG01025259001, GSVIVG01009281001, GSVIVG01030179001, GSVIVG01031499001, GSVIVG01007545001, GSVIVG01008726001, GSVIVG01022277001, GSVIVG01032625001, GSVIVG01017996001, GSVIVG01005902001, GSVIVG01029169001, GSVIVG01035772001, GSVIVG01012574001, GSVIVG01023030001, GSVIVG01037511001, GSVIVG01024169001, GSVIVG01001308001, GSVIVG01023354001, GSVIVG01007623001, GSVIVG01012561001,
GSVIVG01027912001, GSVIVG01011652001, GSVIVG01000108001, GSVIVG01033365001, GSVIVG01011692001, GSVIVG01030073001, GSVIVG01032406001, GSVIVG01007618001, GSVIVG01008727001, GSVIVG01028074001, GSVIVG01035025001, GSVIVG01011284001, GSVIVG01033575001, GSVIVG01002270001, GSVIVG01029021001, GSVIVG01028043001, GSVIVG01005713001, GSVIVG01030119001, GSVIVG01034978001, GSVIVG01031462001, GSVIVG01036434001, GSVIVG01004860001, GSVIVG01006340001, GSVIVG01003377001, GSVIVG01001661001,
GSVIVG01007214001, GSVIVG01012766001, GSVIVG01015067001, GSVIVG01007182001, GSVIVG01009742001, GSVIVG01011922001, GSVIVG01017915001, GSVIVG01009583001, GSVIVG01007942001, GSVIVG01025693001, GSVIVG01016288001, GSVIVG01029798001, GSVIVG01000399001, GSVIVG01035362001, GSVIVG01034164001, GSVIVG01031159001, GSVIVG01038117001, GSVIVG01038626001, GSVIVG01038522001, GSVIVG01009184001, GSVIVG01019483001, GSVIVG01014694001, GSVIVG01002377001, GSVIVG01025386001, GSVIVG01031818001,
GSVIVG01008921001, GSVIVG01019611001, GSVIVG01007966001, GSVIVG01019011001, GSVIVG01006449001, GSVIVG01018622001, GSVIVG01022252001, GSVIVG01003200001, GSVIVG01029267001, GSVIVG01003492001, GSVIVG01015585001, GSVIVG01025733001, GSVIVG01016815001, GSVIVG01016181001, GSVIVG01025291001, GSVIVG01016421001, GSVIVG01037689001, GSVIVG01032601001, GSVIVG01019031001, GSVIVG01003710001, GSVIVG01024054001, GSVIVG01000009001, GSVIVG01025237001, GSVIVG01035481001, GSVIVG01030594001,
GSVIVG01024678001, GSVIVG01020181001, GSVIVG01000689001, GSVIVG01005136001, GSVIVG01033411001, GSVIVG01034519001, GSVIVG01024097001, GSVIVG01005056001, GSVIVG01011324001, GSVIVG01025574001, GSVIVG01038245001, GSVIVG01024914001, GSVIVG01030149001, GSVIVG01017959001, GSVIVG01008312001, GSVIVG01033079001, GSVIVG01036797001, GSVIVG01023023001, GSVIVG01018147001, GSVIVG01022185001, GSVIVG01008683001, GSVIVG01003209001, GSVIVG01033453001, GSVIVG01027502001, GSVIVG01035049001,
GSVIVG01027582001, GSVIVG01029796001, GSVIVG01025602001, GSVIVG01038792001, GSVIVG01026352001, GSVIVG01035573001, GSVIVG01023937001, GSVIVG01028080001, GSVIVG01025290001, GSVIVG01014327001, GSVIVG01031928001, GSVIVG01013288001, GSVIVG01034700001, GSVIVG01007549001, GSVIVG01007817001, GSVIVG01023069001, GSVIVG01017495001, GSVIVG01035650001
